EMBL GEMs Francisella tularensis subsp tularensis SCHU S4: Glycine and Serine Metabolism
Organism: Francisella tularensis subsp tularensis SCHU S4
7 reactions and 8 genes.
The model file names no subsystems; reactions are grouped by the subsystem or pathway that their identifiers have in BiGG, VMH, KEGG or MetaCyc, so a group may be only a fragment of its pathway.

1. Phosphoglycerate dehydrogenase (PGCD), EC 1.1.1.95
   3-Phospho-D-glycerate + Nicotinamide adenine dinucleotide => 3-Phosphohydroxypyruvate + H+ + Nicotinamide adenine dinucleotide - reduced  (cytosol)
   Genes: YP_170188.1

2. Phosphoserine transaminase (PSERT), EC 2.6.1.52
   3-Phosphohydroxypyruvate + L-Glutamate => 2-Oxoglutarate + O-Phospho-L-serine  (cytosol)
   Genes: YP_169586.1

3. Phosphoserine phosphatase (L-serine) (PSP_L), EC 3.1.3.3
   H2O + O-Phospho-L-serine => Phosphate + L-Serine  (cytosol)
   Genes: YP_169801.1

4. Glycine hydroxymethyltransferase, reversible (GHMT2r), EC 2.1.2.1
   L-Serine + 5,6,7,8-Tetrahydrofolate <=> Glycine + H2O + 5,10-Methylenetetrahydrofolate  (cytosol)
   Genes: YP_170199.1

5. Glycine C-acetyltransferase (GLYAT), EC 2.3.1.37
   Acetyl-CoA + Glycine <=> L-2-Amino-3-oxobutanoate + Coenzyme A  (cytosol)
   Genes: YP_169729.1 or YP_169968.1

6. L-serine deaminase (SERD_L), EC 4.3.1.19
   L-Serine => Ammonium + Pyruvate  (cytosol)
   Genes: YP_169601.1

7. L-threonine dehydrogenase (THRD), EC 1.1.1.103
   Nicotinamide adenine dinucleotide + L-Threonine => L-2-Amino-3-oxobutanoate + H+ + Nicotinamide adenine dinucleotide - reduced  (cytosol)
   Genes: YP_169728.1

Genes: YP_170199.1, YP_169729.1, YP_169968.1, YP_170188.1, YP_169586.1, YP_169801.1, YP_169601.1, YP_169728.1